MapMan bin: Cell wall organisation > lignin > monolignol biosynthesis > Cyt-P450 hydroxylase electron supply > NADPH:cytochrome P450 reductase (ATR)
Species: Marchantia polymorpha
Database: MapMan bin assignment (MapMan store resource 538)
Identifier: 21.6.1.10.1
Parent bin: Cell wall organisation > lignin > monolignol biosynthesis > Cyt-P450 hydroxylase electron supply

Genes assigned to this bin (1):
- mapoly0159s0022
